MapMan bin: Secondary metabolism > phenolics > flavonoid biosynthesis > anthocyanidins > anthocyanidin reductase
Species: Glycine max
Database: MapMan bin assignment (PLAZA 5.0)
Identifier: 9.2.2.10.3
Parent bin: Secondary metabolism > phenolics > flavonoid biosynthesis > anthocyanidins

Genes assigned to this bin (2):
- ANR2 (anthocyanidin reductase 2)
- ANR1 (anthocyanidin reductase 1)
